IMP biosynthesis via salvage pathway in Pontibacillus litoralis JSM 072002

Class: Purine metabolism. Proteins placed by automatic annotation (unreviewed entries).

Sub-pathway: IMP from hypoxanthine
Step 1 of 1: hypoxanthine phosphoribosyltransferase (EC 2.4.2.8). Genes: N784_09085 (A0A0A5G361)
  IMP + diphosphate = hypoxanthine + 5-phospho-alpha-D-ribose 1-diphosphate [RHEA:17973]
  GMP + diphosphate = guanine + 5-phospho-alpha-D-ribose 1-diphosphate [RHEA:25424]
